A KEGG organism pathway
Organism: Marinobacter similis (Prokaryotes > Bacteria > other Gammaproteobacteria > Marinobacter)
Projected from a reference pathway through KEGG orthologs, so not all of it need apply to this organism.

[Reactions]
L-Aspartate => 4-Phospho-L-aspartate. ATP + L-Aspartate <=> ADP + 4-Phospho-L-aspartate (R00480, EC 2.7.2.4). Catalysed by aspartate kinase: AU14_16935, AU14_07425.
Sulfate => Adenylyl sulfate. ATP + Sulfate <=> Diphosphate + Adenylyl sulfate (R00529, EC 2.7.7.4). Catalysed by sulfate adenylyltransferase subunit 1: AU14_12235.
Pyruvate + L-Aspartate 4-semialdehyde => (2S,4S)-4-Hydroxy-2,3,4,5-tetrahydrodipicolinate. L-Aspartate 4-semialdehyde + Pyruvate <=> (2S,4S)-4-Hydroxy-2,3,4,5-tetrahydrodipicolinate + H2O (R10147, EC 4.3.3.7). Catalysed by 4-hydroxy-tetrahydrodipicolinate synthase: AU14_00800.
(2S,4S)-4-Hydroxy-2,3,4,5-tetrahydrodipicolinate => 2,3,4,5-Tetrahydrodipicolinate. 2,3,4,5-Tetrahydrodipicolinate + NAD+ + H2O <=> (2S,4S)-4-Hydroxy-2,3,4,5-tetrahydrodipicolinate + NADH + H+ (R04198, EC 1.17.1.8). Catalysed by 4-hydroxy-tetrahydrodipicolinate reductase: AU14_04165.
(2S,4S)-4-Hydroxy-2,3,4,5-tetrahydrodipicolinate => 2,3,4,5-Tetrahydrodipicolinate. 2,3,4,5-Tetrahydrodipicolinate + NADP+ + H2O <=> (2S,4S)-4-Hydroxy-2,3,4,5-tetrahydrodipicolinate + NADPH + H+ (R04199, EC 1.17.1.8). Catalysed by 4-hydroxy-tetrahydrodipicolinate reductase: AU14_04165.
(S)-4-Hydroxymandelate => 4-Hydroxyphenylglyoxylate. (S)-4-Hydroxymandelate + Oxygen <=> 4-Hydroxyphenylglyoxylate + Hydrogen peroxide (R06633, EC 1.1.3.46). Catalysed by 4-hydroxymandelate oxidase: AU14_05680.

[Other genes on the map]
AU14_01435: aspartate-semialdehyde dehydrogenase [K00133; EC 1.2.1.11]

Name of this pathway: Monobactam biosynthesis - Marinobacter similis
KEGG pathway msx00261
Class: Metabolism > Biosynthesis of other secondary metabolites
